Organism: Brassica oleracea
Source: MapMan bin assignment (PLAZA 5.0)

Genes assigned to this bin (1):
- BolC7t44308H

MapMan bin: Cell cycle organisation > mitosis and meiosis > chromatin condensation > condensin I/II complex > component CAP-C/SMC4
Identifier: 13.3.1.1.1
Parent bin: Cell cycle organisation > mitosis and meiosis > chromatin condensation > condensin I/II complex
